MapMan bin: Lipid metabolism > glycerolipid biosynthesis > phosphatidylcholine > CTP:phosphorylcholine cytidylyltransferase
Species: Gossypium hirsutum
Database: MapMan bin assignment (PLAZA 5.0)
Identifier: 5.2.5.3
Parent bin: Lipid metabolism > glycerolipid biosynthesis > phosphatidylcholine

Genes assigned to this bin (4):
Gohir.A07G184500, Gohir.D11G162600, Gohir.A11G155700, Gohir.D07G191300
